Propanoyl-CoA degradation in Actinia tenebrosa

Class: Metabolic intermediate metabolism. Proteins placed by automatic annotation (unreviewed entries).

Sub-pathway: succinyl-CoA from propanoyl-CoA
Step 1 of 3: propionyl-CoA carboxylase (EC 6.4.1.3). Genes: LOC116286391 (A0A6P8GWY6)
  propanoyl-CoA + hydrogencarbonate + ATP = (S)-methylmalonyl-CoA + ADP + phosphate + H(+) [RHEA:23720]
  butanoyl-CoA + hydrogencarbonate + ATP = (2S)-ethylmalonyl-CoA + ADP + phosphate + H(+) [RHEA:59520]
